MapMan bin: Cell cycle organisation > DNA replication > initiation > MCM8-9 auxiliary complex > component MCM8
Species: Durio zibethinus
Database: MapMan bin assignment (PLAZA 5.0)
Identifier: 13.2.2.2.1
Parent bin: Cell cycle organisation > DNA replication > initiation > MCM8-9 auxiliary complex

Genes assigned to this bin (1):
- Duzib128G0222
